Pathway: Fatty acid degradation - Artemia franciscana
KEGG pathway afra00071
Organism: Artemia franciscana (Eukaryotes > Animals > other Arthropods > Crustaceans)
Genes are placed on KEGG's reference pathway by orthology. The organism may not use every step.
Only part of this genome's gene assignments is listed here.
Class: Metabolism > Lipid metabolism

[beta-Oxidation (module M00087, complete in this genome)]
Step 1: Palmitoyl-CoA => trans-Hexadec-2-enoyl-CoA. Palmitoyl-CoA + FAD <=> trans-Hexadec-2-enoyl-CoA + FADH2 (R01279, EC 1.3.3.6, 1.3.8.7, 1.3.8.8, 1.3.8.9). Catalysed by acyl-CoA oxidase: ACOX1 (136031979), Acox3 (136039760); acyl-CoA dehydrogenase: Mcad (136039832); long-chain-acyl-CoA dehydrogenase: 136030899; very long chain acyl-CoA dehydrogenase: 136037135, 136037138.
Step 2: trans-Hexadec-2-enoyl-CoA <=> (S)-3-Hydroxyhexadecanoyl-CoA. (S)-3-Hydroxyhexadecanoyl-CoA <=> trans-Hexadec-2-enoyl-CoA + H2O (R04738, EC 4.2.1.17). Catalysed by enoyl-CoA hydratase / long-chain 3-hydroxyacyl-CoA dehydrogenase: Mtpalpha (136034003).
Step 3: (S)-3-Hydroxyhexadecanoyl-CoA <=> 3-Oxopalmitoyl-CoA. (S)-3-Hydroxyhexadecanoyl-CoA + NAD+ <=> 3-Oxopalmitoyl-CoA + NADH + H+ (R04737, EC 1.1.1.211, 1.1.1.35). Catalysed by 3-hydroxyacyl-CoA dehydrogenase: 136036113; enoyl-CoA hydratase / long-chain 3-hydroxyacyl-CoA dehydrogenase: Mtpalpha.
Step 4: 3-Oxopalmitoyl-CoA <=> Tetradecanoyl-CoA + Acetyl-CoA. Tetradecanoyl-CoA + Acetyl-CoA <=> CoA + 3-Oxopalmitoyl-CoA (R03991, EC 2.3.1.16). Catalysed by acetyl-CoA acyltransferase 2: yip2 (136026428); acetyl-CoA acyltransferase: Mtpbeta (136034352).
Step 5: Tetradecanoyl-CoA => trans-Tetradec-2-enoyl-CoA. Tetradecanoyl-CoA + FAD <=> trans-Tetradec-2-enoyl-CoA + FADH2 (R03990, EC 1.3.3.6, 1.3.8.7, 1.3.8.8, 1.3.8.9). Catalysed by acyl-CoA oxidase: ACOX1, Acox3; acyl-CoA dehydrogenase: Mcad; long-chain-acyl-CoA dehydrogenase: 136030899; very long chain acyl-CoA dehydrogenase: 136037135, 136037138.
Step 6: trans-Tetradec-2-enoyl-CoA <=> (S)-3-Hydroxytetradecanoyl-CoA. (S)-3-Hydroxytetradecanoyl-CoA <=> trans-Tetradec-2-enoyl-CoA + H2O (R04740, EC 4.2.1.17). Catalysed by enoyl-CoA hydratase / long-chain 3-hydroxyacyl-CoA dehydrogenase: Mtpalpha.
Step 7: (S)-3-Hydroxytetradecanoyl-CoA <=> 3-Oxotetradecanoyl-CoA. (S)-3-Hydroxytetradecanoyl-CoA + NAD+ <=> 3-Oxotetradecanoyl-CoA + NADH (R04739, EC 1.1.1.211, 1.1.1.35). Catalysed by 3-hydroxyacyl-CoA dehydrogenase: 136036113; enoyl-CoA hydratase / long-chain 3-hydroxyacyl-CoA dehydrogenase: Mtpalpha.
Step 8: 3-Oxotetradecanoyl-CoA <=> Lauroyl-CoA + Acetyl-CoA. Lauroyl-CoA + Acetyl-CoA <=> CoA + 3-Oxotetradecanoyl-CoA (R03858, EC 2.3.1.16). Catalysed by acetyl-CoA acyltransferase 2: yip2; acetyl-CoA acyltransferase: Mtpbeta.
Step 9: Lauroyl-CoA => 2-trans-Dodecenoyl-CoA. Lauroyl-CoA + FAD <=> 2-trans-Dodecenoyl-CoA + FADH2 (R03857, EC 1.3.3.6, 1.3.8.7, 1.3.8.8). Catalysed by acyl-CoA oxidase: ACOX1, Acox3; acyl-CoA dehydrogenase: Mcad; long-chain-acyl-CoA dehydrogenase: 136030899.
Step 10: 2-trans-Dodecenoyl-CoA <=> (S)-3-Hydroxydodecanoyl-CoA. (S)-3-Hydroxydodecanoyl-CoA <=> 2-trans-Dodecenoyl-CoA + H2O (R04170, EC 4.2.1.17). Catalysed by enoyl-CoA hydratase / long-chain 3-hydroxyacyl-CoA dehydrogenase: Mtpalpha.
Step 11: (S)-3-Hydroxydodecanoyl-CoA <=> 3-Oxododecanoyl-CoA. (S)-3-Hydroxydodecanoyl-CoA + NAD+ <=> 3-Oxododecanoyl-CoA + NADH + H+ (R04741, EC 1.1.1.211, 1.1.1.35). Catalysed by 3-hydroxyacyl-CoA dehydrogenase: 136036113; enoyl-CoA hydratase / long-chain 3-hydroxyacyl-CoA dehydrogenase: Mtpalpha.
Step 12: 3-Oxododecanoyl-CoA <=> Decanoyl-CoA + Acetyl-CoA. Decanoyl-CoA + Acetyl-CoA <=> CoA + 3-Oxododecanoyl-CoA (R04742, EC 2.3.1.16). Catalysed by acetyl-CoA acyltransferase 2: yip2; acetyl-CoA acyltransferase: Mtpbeta.
Step 13: Decanoyl-CoA => trans-Dec-2-enoyl-CoA. Decanoyl-CoA + FAD <=> trans-Dec-2-enoyl-CoA + FADH2 (R04754, EC 1.3.3.6, 1.3.8.7, 1.3.8.8). Catalysed by acyl-CoA oxidase: ACOX1, Acox3; acyl-CoA dehydrogenase: Mcad; long-chain-acyl-CoA dehydrogenase: 136030899.
Step 14: trans-Dec-2-enoyl-CoA <=> (S)-Hydroxydecanoyl-CoA. (S)-Hydroxydecanoyl-CoA <=> trans-Dec-2-enoyl-CoA + H2O (R04744, EC 4.2.1.17). Catalysed by enoyl-CoA hydratase / long-chain 3-hydroxyacyl-CoA dehydrogenase: Mtpalpha.
Step 15: (S)-Hydroxydecanoyl-CoA <=> 3-Oxodecanoyl-CoA. (S)-Hydroxydecanoyl-CoA + NAD+ <=> 3-Oxodecanoyl-CoA + NADH + H+ (R04743, EC 1.1.1.211, 1.1.1.35). Catalysed by 3-hydroxyacyl-CoA dehydrogenase: 136036113; enoyl-CoA hydratase / long-chain 3-hydroxyacyl-CoA dehydrogenase: Mtpalpha.
Step 16: 3-Oxodecanoyl-CoA <=> Octanoyl-CoA + Acetyl-CoA. Octanoyl-CoA + Acetyl-CoA <=> CoA + 3-Oxodecanoyl-CoA (R03778, EC 2.3.1.16). Catalysed by acetyl-CoA acyltransferase 2: yip2; acetyl-CoA acyltransferase: Mtpbeta.
Step 17: Octanoyl-CoA => trans-Oct-2-enoyl-CoA. Octanoyl-CoA + FAD <=> trans-Oct-2-enoyl-CoA + FADH2 (R03777, EC 1.3.3.6, 1.3.8.7, 1.3.8.8). Catalysed by acyl-CoA oxidase: ACOX1, Acox3; acyl-CoA dehydrogenase: Mcad; long-chain-acyl-CoA dehydrogenase: 136030899.
Step 18: trans-Oct-2-enoyl-CoA <=> (S)-3-Hydroxyoctanoyl-CoA. (S)-3-Hydroxyoctanoyl-CoA <=> trans-Oct-2-enoyl-CoA + H2O (R04746, EC 4.2.1.17). Catalysed by enoyl-CoA hydratase / long-chain 3-hydroxyacyl-CoA dehydrogenase: Mtpalpha.
Step 19: (S)-3-Hydroxyoctanoyl-CoA <=> 3-Oxooctanoyl-CoA. (S)-3-Hydroxyoctanoyl-CoA + NAD+ <=> 3-Oxooctanoyl-CoA + NADH + H+ (R04745, EC 1.1.1.211, 1.1.1.35). Catalysed by 3-hydroxyacyl-CoA dehydrogenase: 136036113; enoyl-CoA hydratase / long-chain 3-hydroxyacyl-CoA dehydrogenase: Mtpalpha.
Step 20: 3-Oxooctanoyl-CoA <=> Hexanoyl-CoA + Acetyl-CoA. Hexanoyl-CoA + Acetyl-CoA <=> CoA + 3-Oxooctanoyl-CoA (R04747, EC 2.3.1.16). Catalysed by acetyl-CoA acyltransferase 2: yip2; acetyl-CoA acyltransferase: Mtpbeta.
Step 21: Hexanoyl-CoA => trans-Hex-2-enoyl-CoA. Hexanoyl-CoA + FAD <=> trans-Hex-2-enoyl-CoA + FADH2 (R04751, EC 1.3.3.6, 1.3.8.5, 1.3.8.7, 1.3.8.8). Catalysed by acyl-CoA oxidase: ACOX1, Acox3; acyl-CoA dehydrogenase: Mcad; long-chain-acyl-CoA dehydrogenase: 136030899; short-chain 2-methylacyl-CoA dehydrogenase: 136025246.
Step 22: trans-Hex-2-enoyl-CoA <=> (S)-Hydroxyhexanoyl-CoA. (S)-Hydroxyhexanoyl-CoA <=> trans-Hex-2-enoyl-CoA + H2O (R04749, EC 4.2.1.17). Catalysed by enoyl-CoA hydratase / long-chain 3-hydroxyacyl-CoA dehydrogenase: Mtpalpha.
Step 23: (S)-Hydroxyhexanoyl-CoA <=> 3-Oxohexanoyl-CoA. (S)-Hydroxyhexanoyl-CoA + NAD+ <=> 3-Oxohexanoyl-CoA + NADH + H+ (R04748, EC 1.1.1.211, 1.1.1.35). Catalysed by 3-hydroxyacyl-CoA dehydrogenase: 136036113; enoyl-CoA hydratase / long-chain 3-hydroxyacyl-CoA dehydrogenase: Mtpalpha.
Step 24: 3-Oxohexanoyl-CoA <=> Butanoyl-CoA + Acetyl-CoA. Acetyl-CoA + Butanoyl-CoA <=> CoA + 3-Oxohexanoyl-CoA (R01177, EC 2.3.1.16, 2.3.1.9). Catalysed by acetyl-CoA C-acetyltransferase: Acat1 (136032295); acetyl-CoA acyltransferase 2: yip2; acetyl-CoA acyltransferase: Mtpbeta.
Step 25: Butanoyl-CoA => Crotonoyl-CoA. Butanoyl-CoA + FAD <=> FADH2 + Crotonoyl-CoA (R01175, EC 1.3.3.6, 1.3.8.7). Catalysed by acyl-CoA oxidase: ACOX1, Acox3; acyl-CoA dehydrogenase: Mcad; short-chain 2-methylacyl-CoA dehydrogenase: 136025246.
Step 26: Crotonoyl-CoA <=> (S)-3-Hydroxybutanoyl-CoA. (S)-3-Hydroxybutanoyl-CoA <=> Crotonoyl-CoA + H2O (R03026, EC 4.2.1.17). Catalysed by enoyl-CoA hydratase / long-chain 3-hydroxyacyl-CoA dehydrogenase: Mtpalpha.
Step 27: (S)-3-Hydroxybutanoyl-CoA <=> Acetoacetyl-CoA. (S)-3-Hydroxybutanoyl-CoA + NAD+ <=> Acetoacetyl-CoA + NADH + H+ (R01975, EC 1.1.1.35). Catalysed by 3-hydroxyacyl-CoA dehydrogenase: 136036113.
Step 28: Acetoacetyl-CoA <=> Acetyl-CoA. 2 Acetyl-CoA <=> CoA + Acetoacetyl-CoA (R00238, EC 2.3.1.16, 2.3.1.9). Catalysed by acetyl-CoA C-acetyltransferase: Acat1; acetyl-CoA acyltransferase 2: yip2; acetyl-CoA acyltransferase: Mtpbeta.

[Further reactions]
- Hexadecanoic acid <=> Palmitoyl-CoA. ATP + Hexadecanoic acid + CoA <=> AMP + Palmitoyl-CoA + Diphosphate (R01280, EC 6.2.1.3). Catalysed by long-chain-fatty-acid---CoA ligase: 136032219, Acsl (136033179), 136035160; long-chain-fatty-acid---CoA ligase: 136036822, 136036825, 136037704.
- L-Palmitoylcarnitine => Palmitoyl-CoA. Palmitoyl-CoA + L-Carnitine <=> CoA + L-Palmitoylcarnitine (R01923, EC 2.3.1.21). Catalysed by carnitine O-palmitoyltransferase 1, liver isoform: 136040755; carnitine O-palmitoyltransferase 2: CPT2 (136030487).
- Glutaryl-CoA => Crotonoyl-CoA. Glutaryl-CoA + FAD <=> FADH2 + Crotonoyl-CoA + CO2 (R02487, EC 1.3.8.6). Catalysed by glutaryl-CoA dehydrogenase: 136031205.
- cis,cis-3,6-Dodecadienoyl-CoA <=> trans,cis-Lauro-2,6-dienoyl-CoA (R04756, EC 5.3.3.8). Catalysed by Delta3-Delta2-enoyl-CoA isomerase: 136039231; Delta3-Delta2-enoyl-CoA isomerase: 136033148.
- Primary alcohol <=> Aldehyde. Primary alcohol + NAD+ <=> Aldehyde + NADH + H+ (R00623, EC 1.1.1.1). Catalysed by S-(hydroxymethyl)glutathione dehydrogenase / alcohol dehydrogenase: Fdh (136038731).
- Aldehyde <=> Fatty acid. Aldehyde + NAD+ + H2O <=> Fatty acid + NADH + H+ (R00631, EC 1.2.1.3). Catalysed by aldehyde dehydrogenase (NAD+): Aldh (136031100), Aldh-III (136032998), 136036318, 136041284, 136041305; aldehyde dehydrogenase family 7 member A1: Aldh7A1 (136033659).

[Modules complete in this genome]
- beta-Oxidation, acyl-CoA synthesis (M00086)
- beta-Oxidation (M00087)
